# Protein translocation > chloroplast > outer envelope insertion system > chaperone (AKR2)

Organism: Allium sativum
Source: MapMan bin assignment (PLAZA 5.0)

Genes assigned to this bin (3):
- Asa0G02177
- Asa4G01857
- Asa6G05194

Identifier: 23.1.1.1
Parent bin: Protein translocation > chloroplast > outer envelope insertion system
